# Cutin, suberine and wax biosynthesis - Brumicola nitratireducens
KEGG pathway gni00073
Organism: Brumicola nitratireducens (Prokaryotes > Bacteria > other Gammaproteobacteria > Brumicola)
The steps and any description are KEGG's general ones. This genome's genes are matched to them by orthology.
Class: Metabolism > Lipid metabolism

Reactions
* Long-chain acyl-CoA + Primary alcohol => Wax ester. Long-chain acyl-CoA + Long-chain alcohol <=> CoA + Wax ester (R13459, EC 2.3.1.75). Catalysed by wax synthase / diacylglycerol O-acyltransferase: GNIT_1288.
* Long-chain acyl-CoA => Long-chain alcohol. Long-chain acyl-CoA + 2 NADPH + 2 H+ <=> Long-chain alcohol + 2 NADP+ + CoA (R10104, EC 1.2.1.84). Catalysed by alcohol-forming fatty acyl-CoA reductase: hmg1 (GNIT_1294).
